Inorganic Ion Transport and Metabolism in Rhizobium rubi NBRC 13261
Subsystem of EMBL GEMs Rhizobium rubi NBRC 13261, a genome-scale metabolic model of Rhizobium rubi NBRC 13261. It holds 45 reactions and 45 genes.
The model file names no subsystems; reactions are grouped by the subsystem or pathway that their identifiers have in BiGG, VMH, KEGG or MetaCyc, so a group may be only a fragment of its pathway.

1. Calcium (Ca+2) transport out via proton antiport (periplasm) (CA2t3pp)
   Calcium [cytosol] + H+ [periplasm] → H+ [cytosol] + Calcium [periplasm]
   Genes: WP_045228697.1

2. Chloride transport out via proton antiport (2:1) (periplasm) (CLt3_2pp)
   H+ [cytosol] + 2 Chloride [periplasm] → 2 Chloride [cytosol] + H+ [periplasm]
   Genes: WP_045231294.1

3. Copper (Cu+2) ABC transporter (periplasm) (CU2abcpp), EC 3.6.3.4
   ATP [cytosol] + Cu2+ [cytosol] + H2O [cytosol] → ADP [cytosol] + H+ [cytosol] + Phosphate [cytosol] + Cu2+ [periplasm]
   Genes: WP_045229682.1

4. FMNH2-dependent monooxygenase (FDMO), EC 1.14.14.5
   Reduced FMN + Isethionic acid + O2 → FMN + Glycolaldehyde + H+ + H2O + Sulfite  (cytosol)
   Genes: WP_045231949.1

5. FMNH2-dependent monooxygenase (methanesulfonate) (FDMO2), EC 1.14.14.5
   Reduced FMN + Methanesulfonate + O2 → Formaldehyde + FMN + H+ + H2O + Sulfite  (cytosol)
   Genes: WP_045231949.1

6. FMNH2-dependent monooxygenase (ethanesulfonate) (FDMO3)
   Ethanesulfonate + Reduced FMN + O2 → Acetaldehyde + FMN + H+ + H2O + Sulfite  (cytosol)
   Genes: WP_045231949.1

7. FMNH2-dependent monooxygenase (butanesulfonate) (FDMO4), EC 1.14.14.5
   Butanesulfonate + Reduced FMN + O2 → Butanal + FMN + H+ + H2O + Sulfite  (cytosol)
   Genes: WP_045231949.1

8. FMNH2-dependent monooxygenase (sulfoacetate) (FDMO6)
   Reduced FMN + O2 + Sulfoacetate → FMN + Glyoxylate + H+ + H2O + Sulfite  (cytosol)
   Genes: WP_045231949.1

9. Iron (III) transport via ABC system (periplasm to cytoplasm) (FE3abcpp), EC 3.6.3.30
   ATP [cytosol] + H2O [cytosol] + Fe3+ [periplasm] → ADP [cytosol] + Fe3+ [cytosol] + H+ [cytosol] + Phosphate [cytosol]
   Genes: WP_045230088.1 and WP_045232770.1 and WP_081880037.1

10. Fe-enterobactin transport via ABC system (periplasm) (FEENTERabcpp), EC 3.6.3.34
   ATP [cytosol] + H2O [cytosol] + Fe-enterobactin [periplasm] → ADP [cytosol] + Fe-enterobactin [cytosol] + H+ [cytosol] + Phosphate [cytosol]
   Genes: WP_045229154.1 and WP_045229155.1 and WP_045229156.1 and WP_045229157.1

11. Fe-enterobactin reduction (Fe(III)-unloading) (FEENTERR1)
   Flavin adenine dinucleotide reduced + 2 Fe-enterobactin → 2 Enterochelin + Flavin adenine dinucleotide oxidized + 2 Fe2+ + 2 H+  (cytosol)

12. Iron (Fe+2) transport out via proton antiport (periplasm) (FE2t3pp)
   Fe2+ [cytosol] + H+ [periplasm] → H+ [cytosol] + Fe2+ [periplasm]
   Genes: WP_045228638.1

13. Iron (II) transport via ABC system (periplasm) (FE2abcpp)
   ATP [cytosol] + H2O [cytosol] + Fe2+ [periplasm] → ADP [cytosol] + Fe2+ [cytosol] + H+ [cytosol] + Phosphate [cytosol]
   Genes: WP_045230041.1

14. Enterochelin transport (secretion periplasm) (FEENTERtex)
   Enterochelin [periplasm] + H+ [periplasm] → H+ [cytosol] + Enterochelin [extracellular space]

15. Mercury (Hg+2) ABC transporter (periplasm) (HG2abcpp)
   ATP [cytosol] + H2O [cytosol] + Hg2+ [cytosol] → ADP [cytosol] + H+ [cytosol] + Phosphate [cytosol] + Hg2+ [periplasm]
   Genes: WP_045229682.1

16. Mercury (Hg+2) transport out via proton antiport (periplasm) (HG2t3pp)
   Hg2+ [cytosol] + H+ [periplasm] → H+ [cytosol] + Hg2+ [periplasm]
   Genes: WP_045228638.1

17. Magnesium (+2) transport in via diffusion (MG2tpp)
   Magnesium [periplasm] → Magnesium [cytosol]
   Genes: WP_045229702.1

18. Magnesium (Mg+2) ABC transporter (ubtake, periplasm) (MG2uabcpp), EC 3.6.3.2
   ATP [cytosol] + H2O [cytosol] + Magnesium [periplasm] → ADP [cytosol] + H+ [cytosol] + Magnesium [cytosol] + Phosphate [cytosol]
   Genes: WP_045231114.1

19. Molybdate transport via ABC system (periplasm) (MOBDabcpp), EC 3.6.3.29
   ATP [cytosol] + H2O [cytosol] + Molybdate [periplasm] → ADP [cytosol] + H+ [cytosol] + Molybdate [cytosol] + Phosphate [cytosol]
   Genes: (WP_045228252.1 and WP_045228253.1 and WP_045231381.1) or (WP_045230804.1 and WP_045230805.1 and WP_045230806.1) or (WP_045228251.1 and WP_045228252.1 and WP_045228253.1 and WP_045231381.1) or (WP_045231303.1 and WP_045231304.1 and WP_045231305.1 and WP_045231381.1)

20. Sodium proton antiporter (H:NA is 2) (periplasm) (NAt3_2pp)
   Sodium [cytosol] + 2 H+ [periplasm] → 2 H+ [cytosol] + Sodium [periplasm]
   Genes: WP_045232800.1

21. Sodium transport out via proton antiport (cytoplasm to periplasm) (NAt3pp)
   Sodium [cytosol] + H+ [periplasm] → H+ [cytosol] + Sodium [periplasm]
   Genes: WP_045228697.1 or WP_045230559.1 or WP_045230571.1

22. Ammonia reversible transport (periplasm) (NH4tpp)
   Ammonium [periplasm] ⇌ Ammonium [cytosol]
   Genes: WP_045230925.1 (can also be spontaneous)

23. Phosphate reversible transport via symport (periplasm) (PIt2rpp)
   H+ [periplasm] + Phosphate [periplasm] ⇌ H+ [cytosol] + Phosphate [cytosol]
   Genes: WP_045232055.1

24. Salmochelin S4 Fe III transport via ABC system periplasm (SALCHS4FEabcpp)
   ATP [cytosol] + H2O [cytosol] + Salmochelin-S4-Fe-III [periplasm] → ADP [cytosol] + H+ [cytosol] + Phosphate [cytosol] + Salmochelin-S4-Fe-III [cytosol]
   Genes: WP_045229154.1 and WP_045229155.1 and WP_045229156.1 and WP_045229157.1

25. Salmochelin S4 Fe III reduction Fe III unloading (SALCHS4FER1)
   Flavin adenine dinucleotide reduced + 2 Salmochelin-S4-Fe-III → Flavin adenine dinucleotide oxidized + 2 Fe2+ + 2 H+ + 2 Salmochelin-S4  (cytosol)

26. Salmochelin S4 transport secretion periplasm (SALCHS4tex)
   H+ [periplasm] + Salmochelin-S4 [periplasm] → H+ [cytosol] + Salmochelin-S4 [extracellular space]

27. Sulfate transport via ABC system (periplasm) (SULabcpp), EC 3.6.3.25
   ATP [cytosol] + H2O [cytosol] + Sulfate [periplasm] → ADP [cytosol] + H+ [cytosol] + Phosphate [cytosol] + Sulfate [cytosol]
   Genes: (WP_045228252.1 and WP_045228253.1 and WP_045231381.1) or (WP_045230804.1 and WP_045230805.1 and WP_045230806.1) or (WP_045228251.1 and WP_045228252.1 and WP_045228253.1 and WP_045231381.1) or (WP_045231303.1 and WP_045231304.1 and WP_045231305.1 and WP_045231381.1)

28. Thiosulfate transport via ABC system (periplasm) (TSULabcpp), EC 3.6.3.25
   ATP [cytosol] + H2O [cytosol] + Thiosulfate [periplasm] → ADP [cytosol] + H+ [cytosol] + Phosphate [cytosol] + Thiosulfate [cytosol]
   Genes: (WP_045228252.1 and WP_045228253.1 and WP_045231381.1) or (WP_045228251.1 and WP_045228252.1 and WP_045228253.1 and WP_045231381.1) or (WP_045231303.1 and WP_045231304.1 and WP_045231305.1 and WP_045231381.1)

29. Cadmium (Cd+2) ABC transporter (periplasm) (CD2abcpp), EC 3.6.3.46
   ATP [cytosol] + Cadmium [cytosol] + H2O [cytosol] → ADP [cytosol] + H+ [cytosol] + Phosphate [cytosol] + Cadmium [periplasm]
   Genes: WP_045229682.1

30. Cadmium (+2) transport in via permease (no H+) (CD2tpp)
   Cadmium [periplasm] → Cadmium [cytosol]

31. Cadmium (Cd+2) transport out via proton antiport (periplasm) (CD2t3pp)
   Cadmium [cytosol] + H+ [periplasm] → H+ [cytosol] + Cadmium [periplasm]
   Genes: WP_045228638.1 or WP_081880096.1

32. Cobalt (Co+2) ABC transporter (periplasm) (COBALT2abcpp)
   ATP [cytosol] + Co2+ [cytosol] + H2O [cytosol] → ADP [cytosol] + H+ [cytosol] + Phosphate [cytosol] + Co2+ [periplasm]
   Genes: WP_045229682.1

33. Cobalt transport in via permease (no H+) (COBALT2tpp)
   Co2+ [periplasm] → Co2+ [cytosol]
   Genes: WP_045229702.1

34. Cobalt (Co+2) transport out via proton antiport (periplasm) (COBALT2t3pp)
   Co2+ [cytosol] + H+ [periplasm] → H+ [cytosol] + Co2+ [periplasm]
   Genes: WP_045228638.1 or WP_081880096.1

35. Potassium ABC transporter (periplasm) (Kabcpp), EC 3.6.3.12
   ATP [cytosol] + H2O [cytosol] + Potassium [periplasm] → ADP [cytosol] + H+ [cytosol] + Potassium [cytosol] + Phosphate [cytosol]
   Genes: WP_045231945.1 and WP_045231946.1 and WP_045232038.1

36. Potassium transport out via proton antiport (periplasm) (Kt3pp)
   Potassium [cytosol] + H+ [periplasm] → H+ [cytosol] + Potassium [periplasm]
   Genes: WP_045228697.1 or WP_045230559.1 or WP_045230567.1 or WP_045230571.1

37. Potassium transport in via proton symport (periplasm) (Kt2pp)
   H+ [periplasm] + Potassium [periplasm] → H+ [cytosol] + Potassium [cytosol]
   Genes: WP_045229701.1 or WP_045230445.1 or (WP_045228980.1 and WP_045230445.1)

38. Manganese (Mn+2) transport out via proton antiport (periplasm) (MN2t3pp)
   Mn2+ [cytosol] + H+ [periplasm] → H+ [cytosol] + Mn2+ [periplasm]
   Genes: WP_045228638.1 or WP_081880096.1

39. Manganese Mn2 transport via ABC system periplasm (MNabc_1), EC 3.6.3.35
   ATP [cytosol] + H2O [cytosol] + Mn2+ [periplasm] → ADP [cytosol] + H+ [cytosol] + Mn2+ [cytosol] + Phosphate [cytosol]
   Genes: WP_045228308.1 and WP_045228309.1 and WP_045228310.1 and WP_045228311.1

40. Nickle (Ni+2) ABC transporter (periplasm) (NI2abcpp), EC 3.6.3.24
   ATP [cytosol] + H2O [cytosol] + Nickel [cytosol] → ADP [cytosol] + H+ [cytosol] + Phosphate [cytosol] + Nickel [periplasm]
   Genes: WP_045229682.1

41. Nickel (+2) transport in via permease (no H+) (NI2tpp)
   Nickel [periplasm] → Nickel [cytosol]
   Genes: WP_045229702.1

42. Nickle (Ni+2) transport out via proton antiport (periplasm) (NI2t3pp)
   Nickel [cytosol] + H+ [periplasm] → H+ [cytosol] + Nickel [periplasm]
   Genes: WP_045228638.1 or WP_081880096.1

43. Zinc (Zn+2) ABC transporter, efflux (periplasm) (ZN2abcpp), EC 3.6.3.5
   ATP [cytosol] + H2O [cytosol] + Zinc [cytosol] → ADP [cytosol] + H+ [cytosol] + Phosphate [cytosol] + Zinc [periplasm]
   Genes: WP_045229682.1

44. Zinc (Zn+2) transport via ABC system (periplasm) (ZNabcpp), EC 3.6.3.5
   ATP [cytosol] + H2O [cytosol] + Zinc [periplasm] → ADP [cytosol] + H+ [cytosol] + Phosphate [cytosol] + Zinc [cytosol]
   Genes: WP_045230499.1 and WP_045230500.1 and WP_045230501.1

45. Zinc (Zn+2) transport out via proton antiport (periplasm) (ZN2t3pp)
   Zinc [cytosol] + H+ [periplasm] → H+ [cytosol] + Zinc [periplasm]
   Genes: WP_045228638.1 or WP_081880096.1

Genes: WP_045228697.1, WP_045229682.1, WP_045228638.1, WP_081880096.1, WP_045231294.1, WP_045229702.1, WP_045231949.1, WP_045230041.1, WP_045230088.1, WP_045232770.1, WP_081880037.1, WP_045229154.1, WP_045229155.1, WP_045229156.1, WP_045229157.1, WP_045231945.1, WP_045231946.1, WP_045232038.1, WP_045229701.1, WP_045230445.1, WP_045228980.1, WP_045230559.1, WP_045230567.1, WP_045230571.1, WP_045231114.1, WP_045228308.1, WP_045228309.1, WP_045228310.1, WP_045228311.1, WP_045228252.1, WP_045228253.1, WP_045231381.1, WP_045230804.1, WP_045230805.1, WP_045230806.1, WP_045228251.1, WP_045231303.1, WP_045231304.1, WP_045231305.1, WP_045232800.1, WP_045230925.1, WP_045232055.1, WP_045230499.1, WP_045230500.1, WP_045230501.1